Pathway: Phosphonate and phosphinate metabolism - Moritella sp. 36
KEGG pathway moq00440
Organism: Moritella sp. 36 (Prokaryotes > Bacteria > other Gammaproteobacteria > Moritella)
Projected from a reference pathway through KEGG orthologs, so not all of it need apply to this organism.
Only part of this genome's gene assignments is listed here.
Class: Metabolism > Metabolism of other amino acids

## Reactions
  2-Aminoethylphosphonate => Phosphonoacetaldehyde. 2-Aminoethylphosphonate + Pyruvate <=> Phosphonoacetaldehyde + L-Alanine (R04152, EC 2.6.1.37). Catalysed by 2-aminoethylphosphonate-pyruvate transaminase: phnW (HWV03_20455).
